AGORA2 Lachnospiraceae nov ERR1204044: Fructose and mannose metabolism
Organism: Lachnospiraceae nov ERR1204044
6 reactions and 13 genes.
Reactions are grouped by the subsystem they have in other AGORA2 strains.

1. D-Fructose 1-Phosphate D-Glyceraldehyde-3-Phosphate-Lyase (FBA2), EC 4.1.2.13
   D-Fructose 1-phosphate ⇌ Dihydroxyacetone phosphate + D-Glyceraldehyde  (cytoplasm)
   Genes: ERR1204044.contigs.RAST.CDS.373
   Rhea 30854; KEGG R02568; MetaNetX MNXR99460

2. Alpha-galactosidase (EC 3.2.1.22) (MANA4)
   H2O + mannotriose (beta-1,4) ⇌ D-Galactose + Melibiose  (cytoplasm)
   Genes: ERR1204044.contigs.RAST.CDS.1244 or ERR1204044.contigs.RAST.CDS.678 or ERR1204044.contigs.RAST.CDS.677 or ERR1204044.contigs.RAST.CDS.3112 or ERR1204044.contigs.RAST.CDS.3113 or ERR1204044.contigs.RAST.CDS.2024 or ERR1204044.contigs.RAST.CDS.3111
   MetaNetX MNXR79744

3. Phosphomannomutase (PMANM), EC 5.4.2.8
   D-Mannose 1-phosphate ⇌ D-Mannose 6-phosphate  (cytoplasm)
   Genes: ERR1204044.contigs.RAST.CDS.3020
   Rhea 11143; KEGG R01818; MetaNetX MNXR101729

4. Mannose-6-Phosphate Isomerase (MAN6PI), EC 5.3.1.8
   D-Mannose 6-phosphate ⇌ D-Fructose 6-phosphate  (cytoplasm)
   Genes: ERR1204044.contigs.RAST.CDS.895
   KEGG R01819; MetaNetX MNXR101382

5. D-Sorbitol Dehydrogenase (D-Fructose Producing) (SBTD_D2), EC 1.1.1.14, 1.1.1.15
   NAD+ + D-glucitol → D-Fructose + H+ + NADH  (cytoplasm)
   Genes: ERR1204044.contigs.RAST.CDS.885
   KEGG R00875; MetaNetX MNXR104283

6. Hexokinase (D-Fructose:ATP) (HEX7), EC 2.7.1.1, 2.7.1.4
   ATP + D-Fructose → ADP + D-Fructose 6-phosphate + H+  (cytoplasm)
   Genes: ERR1204044.contigs.RAST.CDS.896 or ERR1204044.contigs.RAST.CDS.233
   KEGG R00867; MetaNetX MNXR100614

Genes: ERR1204044.contigs.RAST.CDS.373, ERR1204044.contigs.RAST.CDS.896, ERR1204044.contigs.RAST.CDS.233, ERR1204044.contigs.RAST.CDS.895, ERR1204044.contigs.RAST.CDS.1244, ERR1204044.contigs.RAST.CDS.678, ERR1204044.contigs.RAST.CDS.677, ERR1204044.contigs.RAST.CDS.3112, ERR1204044.contigs.RAST.CDS.3113, ERR1204044.contigs.RAST.CDS.2024, ERR1204044.contigs.RAST.CDS.3111, ERR1204044.contigs.RAST.CDS.3020, ERR1204044.contigs.RAST.CDS.885